Chromatin organisation > nucleosome remodeling > ISWI chromatin remodeling complexes > ISWI-CDD complex > component DDR
Citrus clementina, MapMan bin assignment (PLAZA 5.0)

Identifier: 12.4.2.4.1
Parent bin: Chromatin organisation > nucleosome remodeling > ISWI chromatin remodeling complexes > ISWI-CDD complex

Genes assigned to this bin (3):
- LOC18039540 (uncharacterized LOC18039540)
- LOC18048607 (DDT domain-containing protein DDR4)
- LOC18055080 (DDT domain-containing protein DDR4)
